Organism: Acetobacter pasteurianus NBRC 3278. Proteins placed by automatic annotation (unreviewed entries).

Sub-pathway: (S)-allantoin from urate
Step 3 of 3: 2-oxo-4-hydroxy-4-carboxy-5-ureidoimidazoline decarboxylase (EC 4.1.1.97). Genes: NBRC3278_1235 (A0A401X2U8)
  5-hydroxy-2-oxo-4-ureido-2,5-dihydro-1H-imidazole-5-carboxylate + H(+) = (S)-allantoin + CO2 [RHEA:26301]

Pathway: urate degradation (purine metabolism) in Acetobacter pasteurianus NBRC 3278.
